A KEGG organism pathway
Organism: Brevundimonas diminuta (Prokaryotes > Bacteria > Alphaproteobacteria > Brevundimonas)
Derived from the reference map by orthology, which does not show that the pathway is active here.

[Reaction sequence 1 (genes listed for only part of it)]
(1) GTP => Formamidopyrimidine nucleoside triphosphate. GTP + H2O <=> Formamidopyrimidine nucleoside triphosphate (R00428, EC 3.5.4.16). Catalysed by GTP cyclohydrolase IA: folE (EQG53_16205), folE (EQG53_07705).
(2) Formamidopyrimidine nucleoside triphosphate => 2,5-Diaminopyrimidine nucleoside triphosphate. Formamidopyrimidine nucleoside triphosphate + H2O <=> 2,5-Diaminopyrimidine nucleoside triphosphate + Formate (R05046, EC 3.5.4.16). Catalysed by GTP cyclohydrolase IA: folE.
(3) 2,5-Diaminopyrimidine nucleoside triphosphate <=> 2,5-Diamino-6-(5'-triphosphoryl-3',4'-trihydroxy-2'-oxopentyl)-amino-4-oxopyrimidine (R05048, EC 3.5.4.16). Catalysed by GTP cyclohydrolase IA: folE.
(4) 2,5-Diamino-6-(5'-triphosphoryl-3',4'-trihydroxy-2'-oxopentyl)-amino-4-oxopyrimidine => 7,8-Dihydroneopterin 3'-triphosphate. 7,8-Dihydroneopterin 3'-triphosphate + H2O <=> 2,5-Diamino-6-(5'-triphosphoryl-3',4'-trihydroxy-2'-oxopentyl)-amino-4-oxopyrimidine (R04639, EC 3.5.4.16). Catalysed by GTP cyclohydrolase IA: folE.
(5) 7,8-Dihydroneopterin 3'-triphosphate => Dihydroneopterin phosphate. Reaction R04638. No gene is listed for this step.
(6) Dihydroneopterin phosphate => 7,8-Dihydroneopterin. Reaction R04621. No gene is listed for this step.
  Alternative to steps 5-6: 7,8-Dihydroneopterin 3'-triphosphate => 7,8-Dihydroneopterin. 7,8-Dihydroneopterin 3'-triphosphate + 3 H2O <=> 7,8-Dihydroneopterin + 3 Orthophosphate (R04620, EC 3.1.3.1). Catalysed by alkaline phosphatase D: EQG53_15550, EQG53_08395, EQG53_08685.
(7) 7,8-Dihydroneopterin => 6-(Hydroxymethyl)-7,8-dihydropterin. 7,8-Dihydroneopterin <=> Glycolaldehyde + 6-(Hydroxymethyl)-7,8-dihydropterin (R03504, EC 4.1.2.25). Catalysed by 7,8-dihydroneopterin aldolase/epimerase/oxygenase: folB (EQG53_00570).
(8) 6-(Hydroxymethyl)-7,8-dihydropterin => 6-Hydroxymethyl-7,8-dihydropterin diphosphate. ATP + 6-(Hydroxymethyl)-7,8-dihydropterin <=> AMP + 6-Hydroxymethyl-7,8-dihydropterin diphosphate (R03503, EC 2.7.6.3). Catalysed by 2-amino-4-hydroxy-6-hydroxymethyldihydropteridine diphosphokinase: folK (EQG53_14340).
(9) From the product of step 7: 6-(Hydroxymethyl)-7,8-dihydropterin => Dihydropteroate. 6-(Hydroxymethyl)-7,8-dihydropterin + 4-Aminobenzoate <=> Dihydropteroate + H2O (R03066, EC 2.5.1.15). Catalysed by dihydropteroate synthase: folP (EQG53_06840).
(10) From the product of step 8: 6-Hydroxymethyl-7,8-dihydropterin diphosphate => Dihydropteroate. 6-Hydroxymethyl-7,8-dihydropterin diphosphate + 4-Aminobenzoate <=> Diphosphate + Dihydropteroate (R03067, EC 2.5.1.15). Catalysed by dihydropteroate synthase: folP.
(11) Dihydropteroate => Dihydrofolate. ATP + Dihydropteroate + L-Glutamate <=> ADP + Orthophosphate + Dihydrofolate (R02237, EC 6.3.2.12, 6.3.2.17). Catalysed by dihydrofolate synthase / folylpolyglutamate synthase: EQG53_03040.
(12) Dihydrofolate <=> Tetrahydrofolate. Tetrahydrofolate + NAD+ <=> Dihydrofolate + NADH + H+ (R00936, EC 1.5.1.3). Catalysed by dihydrofolate reductase: EQG53_12820. Alternatively: Tetrahydrofolate + NADP+ <=> Dihydrofolate + NADPH + H+ (R00939, EC 1.5.1.3). Catalysed by dihydrofolate reductase: EQG53_12820.

[Reaction sequence 2]
(1) GTP => Formamidopyrimidine nucleoside triphosphate. Reaction R00428 (folE), as in step 1 of reaction sequence 1.
(2) Formamidopyrimidine nucleoside triphosphate => 2,5-Diaminopyrimidine nucleoside triphosphate. Reaction R05046 (folE), as in step 2 of reaction sequence 1.
(3) 2,5-Diaminopyrimidine nucleoside triphosphate => 2,5-Diamino-6-(5'-triphosphoryl-3',4'-trihydroxy-2'-oxopentyl)-amino-4-oxopyrimidine. Reaction R05048 (folE), as in step 3 of reaction sequence 1.
(4) 2,5-Diamino-6-(5'-triphosphoryl-3',4'-trihydroxy-2'-oxopentyl)-amino-4-oxopyrimidine => 7,8-Dihydroneopterin 3'-triphosphate. Reaction R04639 (folE), as in step 4 of reaction sequence 1.
(5) 7,8-Dihydroneopterin 3'-triphosphate => 6-Carboxy-5,6,7,8-tetrahydropterin. 7,8-Dihydroneopterin 3'-triphosphate + H2O <=> 6-Carboxy-5,6,7,8-tetrahydropterin + Acetaldehyde + Triphosphate (R09959, EC 4.1.2.50). Catalysed by 6-pyruvoyltetrahydropterin/6-carboxytetrahydropterin synthase: EQG53_00575, EQG53_01050.
(6) 6-Carboxy-5,6,7,8-tetrahydropterin => 7-Carboxy-7-carbaguanine. 6-Carboxy-5,6,7,8-tetrahydropterin <=> 7-Carboxy-7-carbaguanine + Ammonia (R10002, EC 4.3.99.3). Catalysed by 7-carboxy-7-deazaguanine synthase: queE (EQG53_01320), queE (EQG53_11195).
(7) 7-Carboxy-7-carbaguanine => 7-Cyano-7-carbaguanine. 2 ATP + Ammonia + 7-Carboxy-7-carbaguanine <=> 2 AMP + 2 Diphosphate + 7-Cyano-7-carbaguanine (R09978, EC 6.3.4.20). Catalysed by 7-cyano-7-deazaguanine synthase: queC (EQG53_01045), queC (EQG53_11190).
(8) 7-Cyano-7-carbaguanine => 7-Aminomethyl-7-carbaguanine. 7-Aminomethyl-7-carbaguanine + 2 NADP+ <=> 7-Cyano-7-carbaguanine + 2 NADPH + 2 H+ (R07605, EC 1.7.1.13). Catalysed by 7-cyano-7-deazaguanine reductase: queF (EQG53_09530).

[Further reactions]
  GTP => 2,5-Diamino-6-(5-phospho-D-ribosylamino)pyrimidin-4(3H)-one. GTP + 4 H2O <=> Formate + 2,5-Diamino-6-(5-phospho-D-ribosylamino)pyrimidin-4(3H)-one + 2 Orthophosphate (R00425, EC 3.5.4.25). Catalysed by 3,4-dihydroxy 2-butanone 4-phosphate synthase / GTP cyclohydrolase II: ribB (EQG53_11010).
  7,8-Dihydroneopterin 3'-triphosphate => 6-Pyruvoyltetrahydropterin. 7,8-Dihydroneopterin 3'-triphosphate <=> 6-Pyruvoyltetrahydropterin + Triphosphate (R04286, EC 4.2.3.12). Catalysed by 6-pyruvoyltetrahydropterin/6-carboxytetrahydropterin synthase: EQG53_00575, EQG53_01050.
  7,8-Dihydroneopterin => 7,8-Dihydroxanthopterin. 7,8-Dihydroneopterin + Oxygen <=> 7,8-Dihydroxanthopterin + Formate + Glycolaldehyde (R11037, EC 1.13.11.81). Catalysed by 7,8-dihydroneopterin aldolase/epimerase/oxygenase: folB.
  7,8-Dihydroneopterin <=> 7,8-Dihydromonapterin (R11073, EC 5.1.99.8). Catalysed by 7,8-dihydroneopterin aldolase/epimerase/oxygenase: folB.
  Dihydrofolate <=> Folate. Dihydrofolate + NAD+ <=> Folate + NADH + H+ (R02235, EC 1.5.1.3). Catalysed by dihydrofolate reductase: EQG53_12820.
  Folate => Tetrahydrofolate. Tetrahydrofolate + 2 NAD+ <=> Folate + 2 NADH + 2 H+ (R00937, EC 1.5.1.3). Catalysed by dihydrofolate reductase: EQG53_12820.
  Tetrahydrofolate <=> THF-L-glutamate. ATP + Tetrahydrofolate + L-Glutamate <=> ADP + Orthophosphate + THF-L-glutamate (R00942, EC 6.3.2.17). Catalysed by dihydrofolate synthase / folylpolyglutamate synthase: EQG53_03040.
  Folate => Tetrahydrofolate. Tetrahydrofolate + 2 NADP+ <=> Folate + 2 NADPH + 2 H+ (R00940, EC 1.5.1.3). Catalysed by dihydrofolate reductase: EQG53_12820.
  Dihydrofolate <=> Folate. Dihydrofolate + NADP+ <=> Folate + NADPH + H+ (R02236, EC 1.5.1.3). Catalysed by dihydrofolate reductase: EQG53_12820.
  Tetrahydrobiopterin => 4a-Hydroxytetrahydrobiopterin. L-Phenylalanine + Tetrahydrobiopterin + Oxygen <=> L-Tyrosine + 4a-Hydroxytetrahydrobiopterin (R07211, EC 1.14.16.1). Catalysed by phenylalanine-4-hydroxylase: EQG53_14770.
  4a-Hydroxytetrahydrobiopterin => Dihydrobiopterin. 4a-Hydroxytetrahydrobiopterin <=> Dihydrobiopterin + H2O (R04734, EC 4.2.1.96). Catalysed by 4a-hydroxytetrahydrobiopterin dehydratase: EQG53_01880.
  7,8-Dihydrobiopterin => Tetrahydrobiopterin. Tetrahydrobiopterin + NADP+ <=> 7,8-Dihydrobiopterin + NADPH + H+ (R11765, EC 1.5.1.3). Catalysed by dihydrofolate reductase: EQG53_12820.
  Chorismate => 4-Amino-4-deoxychorismate. Chorismate + L-Glutamine <=> 4-Amino-4-deoxychorismate + L-Glutamate (R01716, EC 2.6.1.85). Catalysed by para-aminobenzoate synthetase component I: EQG53_02965.
  4-Amino-4-deoxychorismate => 4-Aminobenzoate. 4-Amino-4-deoxychorismate <=> 4-Aminobenzoate + Pyruvate (R05553, EC 4.1.3.38). Catalysed by 4-amino-4-deoxychorismate lyase: EQG53_15055.
  THF-polyglutamate <=> THF-polyglutamate. ATP + THF-polyglutamate(n) + L-Glutamate <=> ADP + Orthophosphate + THF-polyglutamate(n+1) (R04241, EC 6.3.2.17). Catalysed by dihydrofolate synthase / folylpolyglutamate synthase: EQG53_03040.

This pathway is Folate biosynthesis - Brevundimonas diminuta.
KEGG pathway bdm00790
Class: Metabolism > Metabolism of cofactors and vitamins

[Modules complete in this genome]
  Tetrahydrofolate biosynthesis, GTP => THF (M00126)
  PreQ1 biosynthesis, GTP => 7-Aminomethyl-7-deazaguanine (M00988)
